# Zfp213
Organism: Mus musculus (translated from human by orthology)
Evidence: text mining, prediction, high-throughput screens or automatic expansion of pathway diagrams; not curated as such by hand
Identifier: E9QAW0

Text-mined or predicted regulation:
Transcription factors without a cited paper, each regulates transcription of Zfp213: Atf1, Elf1, Elk1, Elk4, Etv1, Gabpa, Irf2, Klf13, Klf5, Mnt, Nfya, Nfyb, Rara, Rfx2, Sp4, Srf, Tbp, Zbtb11, Zeb1, Zhx1, Zhx2 [ReMap, DoRothEA confidence D]; Ctcf, Esr1, Fos, Foxa1, Gata2, Gata3, Hnf4a, Mitf, Prdm14, Stat1, Tfap2c [PAZAR, DoRothEA confidence D]; Egr1 [HOCOMOCO, PAZAR, DoRothEA confidence C]; Ets1 [PAZAR, ReMap, DoRothEA confidence B]; Sp2 [ARACNe-GTEx, HOCOMOCO, ReMap, DoRothEA confidence B]